One subsystem of AGORA2 Bacillus cereus Rock1 3, a genome-scale metabolic model of Bacillus cereus Rock1 3, version 2.01: 14 reactions and 31 genes.

1. Phosphoacetylglucosamine Mutase, EC 5.4.2.3
   N-acetyl-D-glucosamine 6-phosphate(2-) <=> N-Acetyl-D-glucosamine 1-phosphate  (cytosol)
   Genes: BCERE0017_RS19035 or deoB

2. UDP-N-Acetylglucosamine Diphosphorylase, EC 2.7.7.23
   N-Acetyl-D-glucosamine 1-phosphate + proton + UTP => Diphosphate + UDP-N-acetyl-alpha-D-glucosamine(2-)  (cytosol)
   Genes: 526981.3.944_5_4.peg

3. UDP-N-acetylglucosamine 2-epimerase, EC 5.1.3.14
   UDP-N-acetyl-alpha-D-glucosamine(2-) <=> UDP-N-acetyl-D-mannosamine  (cytosol)
   Genes: WP_000140137.1 or BCERE0017_RS24090

4. beta-1,4-N-acetylmannosaminyltransferase, EC 2.4.1.187
   UDP-N-acetyl-D-mannosamine + Undecaprenyl diphospho N-acetyl-glucosamine <=> N-Acetyl-beta-D-mannosaminyl-1,4-N-acetyl-D- glucosaminyldiphosphoundecaprenol + proton + UDP  (cytosol)
   Genes: BCERE0017_RS25645

5. UDP-N-acetyl-D-mannosamine oxidoreductase, EC 1.1.1.336
   Water + 2 Nicotinamide adenine dinucleotide + UDP-N-acetyl-D-mannosamine => 3 proton + 2 Nicotinamide adenine dinucleotide - reduced + UDP-N-acetyl-D-mannosaminouronate  (cytosol)
   Genes: BCERE0017_RS24845 or WP_000994263.1 or WP_001036870.1

6. UDP-N-acetyl-D-glucosamine 2-epimerase (Hydrolysis), EC 3.2.1.183, 5.1.3.14, 5.1.3.7
   Water + UDP-N-acetyl-alpha-D-glucosamine(2-) <=> N-acetyl-D-mannosamine + proton + UDP  (cytosol)
   Genes: WP_000140137.1 or BCERE0017_RS24090

7. N-Acetyl-D-Mannosamine Kinase, EC 2.7.1.60
   N-acetyl-D-mannosamine + ATP => N-acetyl-D-mannosamine 6-phosphate(2-) + ADP + proton  (cytosol)
   Genes: BCERE0017_RS01880

8. UDP-N-Acetylglucosamine 4-Epimerase, EC 5.1.3.7
   UDP-N-acetyl-alpha-D-glucosamine(2-) <=> UDP-N-acetyl-D-galactosamine(2-)  (cytosol)
   Genes: BCERE0017_RS01295 or WP_000486174.1 or BCERE0017_RS25490 or galE or BCERE0017_RS15220 or WP_001230838.1 or BCERE0017_RS24880 or I0K03_RS03155

9. UDP-N-acetylglucosamine 1-carboxyvinyltransferase (EC 2.5.1.7)
   Phosphoenolpyruvate + UDP-N-acetyl-alpha-D-glucosamine(2-) <=> hydrogenphosphate + UDP-N-acetyl-3-O-(1-carboxyvinyl)-D-glucosamine  (cytosol)
   Genes: WP_000413250.1 or BCERE0017_RS24730 or BCERE0017_RS25200 or BCERE0017_RS25355 or WP_000411270.1

10. N-Acetylglucosamine-6-Phosphate Deacetylase, EC 3.5.1.25
   N-acetyl-D-glucosamine 6-phosphate(2-) + Water => Acetate + D-Glucosamine 6-phosphate  (cytosol)
   Genes: BCERE0017_RS19200 or WP_000856950.1

11. Glucosamine-6-Phosphate Deaminase, EC 3.5.99.6
   D-Glucosamine 6-phosphate + Water => D-Fructose 6-phosphate + Ammonium  (cytosol)
   Genes: nagB or BCERE0017_RS19205

12. Glutamine-Fructose-6-Phosphate Transaminase, EC 2.6.1.16
   D-Fructose 6-phosphate + L-glutamine => D-Glucosamine 6-phosphate + L-glutamate  (cytosol)
   Genes: 526981.3.2574.peg

13. CDPglucose 4,6-hydro-lyase, EC 4.2.1.45
   CDPglucose => CDP-4-dehydro-6-deoxy-D-glucose + Water  (cytosol)
   Genes: BCERE0017_RS15230 or (WP_000416699.1 or BCERE0017_RS16830)

14. UDPglucosamine 4-epimerase
   UDP-glucosamine <=> UDP-galactosamine  (cytosol)
   Genes: WP_001230838.1 or BCERE0017_RS15220 or BCERE0017_RS24880 or I0K03_RS03155 or BCERE0017_RS01295 or WP_000486174.1 or BCERE0017_RS25490 or galE

Genes: BCERE0017_RS19035, deoB, BCERE0017_RS19200, WP_000856950.1, BCERE0017_RS01880, BCERE0017_RS15230, WP_000416699.1, BCERE0017_RS16830, WP_001230838.1, BCERE0017_RS15220, BCERE0017_RS24880, I0K03_RS03155, BCERE0017_RS01295, WP_000486174.1, BCERE0017_RS25490, galE, nagB, BCERE0017_RS19205, 526981.3.2574.peg, BCERE0017_RS25645, BCERE0017_RS24845, WP_000994263.1, WP_001036870.1, WP_000140137.1, BCERE0017_RS24090, WP_000413250.1, BCERE0017_RS24730, BCERE0017_RS25200, BCERE0017_RS25355, WP_000411270.1, 526981.3.944_5_4.peg

Subsystem: Aminosugar metabolism